MapMan bin: Protein modification > cysteine disulfide formation > endoplasmic reticulum > protein disulfide isomerase (PDI-M)
Species: Miscanthus sinensis
Database: MapMan bin assignment (PLAZA 5.0)
Identifier: 18.12.1.2
Parent bin: Protein modification > cysteine disulfide formation > endoplasmic reticulum

Genes assigned to this bin (2):
- Misin03G206500
- Misin04G205400
